Organism: Streptomyces acidicola. Proteins placed by automatic annotation (unreviewed entries).

Member: 6-carboxytetrahydropterin synthase (EC 4.1.2.50). Genes: FPZ41_02480 (A0A5N8WJA9)
  7,8-dihydroneopterin 3'-triphosphate + H2O = 6-carboxy-5,6,7,8-tetrahydropterin + triphosphate + acetaldehyde + 2 H(+) [RHEA:27966]

Pathway: 7-cyano-7-deazaguanine biosynthesis (purine metabolism) in Streptomyces acidicola.
